CTP biosynthesis via de novo pathway in Metamycoplasma subdolum

Class: Pyrimidine metabolism. Proteins placed by automatic annotation (unreviewed entries).

Sub-pathway: UDP from UMP (UMPK route)
Step 1 of 1: UMP kinase (EC 2.7.4.22). Genes: pyrH (JN00_0374, A0A3M0A272)
  UMP + ATP = UDP + ADP [RHEA:24400]

Sub-pathway: CTP from UDP
Step 2 of 2: CTP synthase (glutamine hydrolyzing) (EC 6.3.4.2). Genes: JN00_0041 (A0A3M0A2X9)
  UTP + L-glutamine + ATP + H2O = CTP + L-glutamate + ADP + phosphate + 2 H(+) [RHEA:26426]
